AGORA2 Lactobacillus hilgardii ATCC 8290: Transport, extracellular (part 2 of 2)
Organism: Lactobacillus hilgardii ATCC 8290
141 reactions and 152 genes.
Reactions are grouped by the subsystem they have in other AGORA2 strains.

66. Glycyl-L-phenylalanine transport via ABC system
   ATP [cytoplasm] + Glycylphenylalanine [extracellular] + H2O [cytoplasm] => ADP [cytoplasm] + Glycylphenylalanine [cytoplasm] + H+ [cytoplasm] + phosphate [cytoplasm]
   Genes: (525327.3.peg.1473 and 525327.3.peg.1474 and 525327.3.peg.1475 and 525327.3.peg.1477 and 525327.3.peg.1478 and 525327.3.peg.1479) or 525327.3.peg.1901 or 525327.3.peg.1966 or 525327.3.peg.277 or (525327.3.peg.586 and 525327.3.peg.587) or 525327.3.peg.609 or (525327.3.peg.617 and 525327.3.peg.618 and 525327.3.peg.619 and 525327.3.peg.621 and 525327.3.peg.622) or 525327.3.peg.681 or 525327.3.peg.977
   MetaNetX MNXR29610

67. Glycyl-L-proline transport via ABC system
   ATP [cytoplasm] + Glycylproline [extracellular] + H2O [cytoplasm] => ADP [cytoplasm] + Glycylproline [cytoplasm] + H+ [cytoplasm] + phosphate [cytoplasm]
   Genes: (525327.3.peg.1473 and 525327.3.peg.1474 and 525327.3.peg.1475 and 525327.3.peg.1477 and 525327.3.peg.1478 and 525327.3.peg.1479) or 525327.3.peg.1901 or 525327.3.peg.1966 or 525327.3.peg.277 or (525327.3.peg.586 and 525327.3.peg.587) or 525327.3.peg.609 or (525327.3.peg.617 and 525327.3.peg.618 and 525327.3.peg.619 and 525327.3.peg.621 and 525327.3.peg.622) or 525327.3.peg.681 or 525327.3.peg.977
   MetaNetX MNXR27780

68. Glycyl-L-tyrosine transport via ABC system
   ATP [cytoplasm] + Glycyl-L-tyrosine [extracellular] + H2O [cytoplasm] => ADP [cytoplasm] + Glycyl-L-tyrosine [cytoplasm] + H+ [cytoplasm] + phosphate [cytoplasm]
   Genes: (525327.3.peg.1473 and 525327.3.peg.1474 and 525327.3.peg.1475 and 525327.3.peg.1477 and 525327.3.peg.1478 and 525327.3.peg.1479) or 525327.3.peg.1901 or 525327.3.peg.1966 or 525327.3.peg.277 or (525327.3.peg.586 and 525327.3.peg.587) or 525327.3.peg.609 or (525327.3.peg.617 and 525327.3.peg.618 and 525327.3.peg.619 and 525327.3.peg.621 and 525327.3.peg.622) or 525327.3.peg.681 or 525327.3.peg.977
   MetaNetX MNXR29611

69. Glycine Reversible Transport via Proton Symport
   Glycine [extracellular] + H+ [extracellular] <=> Glycine [cytoplasm] + H+ [cytoplasm]
   Genes: 525327.3.1003_7.peg or 525327.3.1237_7.peg or 525327.3.152_7.peg or 525327.3.1955_7.peg or 525327.3.409_7.peg
   MetaNetX MNXR100368

70. H2O Transport via Diffusion
   H2O [extracellular] <=> H2O [cytoplasm]
   MetaNetX MNXR98641

71. hexanesulfonate transport via ABC system
   ATP [cytoplasm] + H2O [cytoplasm] + hexanesulfonate [extracellular] => ADP [cytoplasm] + H+ [cytoplasm] + hexanesulfonate [cytoplasm] + phosphate [cytoplasm]
   Genes: 525327.3.peg.162
   MetaNetX MNXR79916

72. Mercury (Hg+2) ABC transporter
   ATP [cytoplasm] + H2O [cytoplasm] + Hg2+ [cytoplasm] => ADP [cytoplasm] + H+ [cytoplasm] + Hg2+ [extracellular] + phosphate [cytoplasm]
   Genes: 525327.3.peg.2230 or 525327.3.peg.822
   MetaNetX MNXR2956

73. Hydroxymethylpyrimidine transport via ABC
   4-Amino-5-hydroxymethyl-2-methylpyrimidine [extracellular] + ATP [cytoplasm] + H2O [cytoplasm] => 4-Amino-5-hydroxymethyl-2-methylpyrimidine [cytoplasm] + ADP [cytoplasm] + H+ [cytoplasm] + phosphate [cytoplasm]
   Genes: 525327.3.1427_28.peg or 525327.3.1428_29.peg or 525327.3.1429_26.peg or 525327.3.796_26.peg or 525327.3.89_26.peg

74. Hypoxanthine Transport
   Hypoxanthine [extracellular] <=> Hypoxanthine [cytoplasm]
   Genes: 525327.3.peg.186
   MetaNetX MNXR100749

75. L-isoleucine transport via ABC system
   ATP [cytoplasm] + H2O [cytoplasm] + L-isoleucine [extracellular] => ADP [cytoplasm] + H+ [cytoplasm] + L-isoleucine [cytoplasm] + phosphate [cytoplasm]
   Genes: 525327.3.342_24.peg or 525327.3.343_25.peg or 525327.3.344_26.peg or 525327.3.345_23.peg or 525327.3.346_22.peg
   MetaNetX MNXR3094

76. L-isoleucine reversible transport via proton symport
   H+ [extracellular] + L-isoleucine [extracellular] <=> H+ [cytoplasm] + L-isoleucine [cytoplasm]
   Genes: (525327.3.peg.204 and 525327.3.peg.205) or 525327.3.peg.28
   MetaNetX MNXR3095

77. Transport of L-Isoleucine  via Sodium Symport
   L-isoleucine [extracellular] + Sodium [extracellular] => L-isoleucine [cytoplasm] + Sodium [cytoplasm]
   Genes: 525327.3.204_27.peg or 525327.3.205_27.peg or 525327.3.28_27.peg
   MetaNetX MNXR100823

78. Transport of Inositol via Proton Symport, EC 2.6.1.42
   H+ [extracellular] + myo-inositol [extracellular] <=> H+ [cytoplasm] + myo-inositol [cytoplasm]
   Genes: 525327.3.peg.2336
   MetaNetX MNXR3112

79. isethionate transport via ABC system
   ATP [cytoplasm] + H2O [cytoplasm] + Isethionic acid [extracellular] => ADP [cytoplasm] + H+ [cytoplasm] + Isethionic acid [cytoplasm] + phosphate [cytoplasm]
   Genes: 525327.3.peg.162
   MetaNetX MNXR3136

80. Lactulose transport via proton symport
   H+ [extracellular] + Lactulose [extracellular] <=> H+ [cytoplasm] + Lactulose [cytoplasm]

81. Lithocholate exporter
   lithocholate [cytoplasm] + H+ [cytoplasm] <=> lithocholate [extracellular] + H+ [extracellular]

82. L-cysteate transport via ABC system
   L-cysteate(1-) [extracellular] + ATP [cytoplasm] + H2O [cytoplasm] => L-cysteate(1-) [cytoplasm] + ADP [cytoplasm] + H+ [cytoplasm] + phosphate [cytoplasm]
   Genes: 525327.3.peg.162
   MetaNetX MNXR27800

83. L-leucine transport via ABC system
   ATP [cytoplasm] + H2O [cytoplasm] + L-leucine [extracellular] => ADP [cytoplasm] + H+ [cytoplasm] + L-leucine [cytoplasm] + phosphate [cytoplasm]
   Genes: 525327.3.342_24.peg or 525327.3.343_25.peg or 525327.3.344_26.peg or 525327.3.345_23.peg or 525327.3.346_22.peg
   MetaNetX MNXR3222

84. L-leucine reversible transport via proton symport
   H+ [extracellular] + L-leucine [extracellular] <=> H+ [cytoplasm] + L-leucine [cytoplasm]
   Genes: (525327.3.peg.204 and 525327.3.peg.205) or 525327.3.peg.28
   MetaNetX MNXR3223

85. Transport of L-Leucine via Sodium Symport
   L-leucine [extracellular] + Sodium [extracellular] => L-leucine [cytoplasm] + Sodium [cytoplasm]
   Genes: 525327.3.204_27.peg or 525327.3.205_27.peg or 525327.3.28_27.peg
   MetaNetX MNXR101056

86. L-Lactate Reversible Transport via Proton Symport
   H+ [extracellular] + L-lactate [extracellular] <=> H+ [cytoplasm] + L-lactate [cytoplasm]
   MetaNetX MNXR101277

87. maltose transport via ABC system, EC 3.6.3.19
   ATP [cytoplasm] + H2O [cytoplasm] + Maltose [extracellular] => ADP [cytoplasm] + H+ [cytoplasm] + Maltose [cytoplasm] + phosphate [cytoplasm]
   MetaNetX MNXR3403

88. mannotriose transport via ABC transporter
   ATP [cytoplasm] + H2O [cytoplasm] + mannotriose (beta-1,4) [extracellular] => ADP [cytoplasm] + H+ [cytoplasm] + mannotriose (beta-1,4) [cytoplasm] + phosphate [cytoplasm]

89. D-mannose transport via PEP:Pyr PTS
   D-Mannose [extracellular] + Phosphoenolpyruvate [cytoplasm] => D-Mannose 6-phosphate [cytoplasm] + Pyruvate [cytoplasm]
   Genes: (525327.3.peg.1649 and 525327.3.peg.1650 and 525327.3.peg.2015 and 525327.3.peg.2016) or (525327.3.peg.1650 and 525327.3.peg.2015 and 525327.3.peg.2016 and 525327.3.peg.2017 and 525327.3.peg.686)
   MetaNetX MNXR3429

90. L-methionyl-L-alanine transport via ABC system
   ATP [cytoplasm] + H2O [cytoplasm] + L-methionyl-L-alanine [extracellular] => ADP [cytoplasm] + H+ [cytoplasm] + L-methionyl-L-alanine [cytoplasm] + phosphate [cytoplasm]
   Genes: (525327.3.peg.1473 and 525327.3.peg.1474 and 525327.3.peg.1475 and 525327.3.peg.1477 and 525327.3.peg.1478 and 525327.3.peg.1479) or 525327.3.peg.1901 or 525327.3.peg.1966 or 525327.3.peg.277 or (525327.3.peg.586 and 525327.3.peg.587) or 525327.3.peg.609 or (525327.3.peg.617 and 525327.3.peg.618 and 525327.3.peg.619 and 525327.3.peg.621 and 525327.3.peg.622) or 525327.3.peg.681 or 525327.3.peg.977
   MetaNetX MNXR79907

91. D-methionine transport via ABC system
   ATP [cytoplasm] + H2O [cytoplasm] + D-Methionine [extracellular] => ADP [cytoplasm] + H+ [cytoplasm] + D-Methionine [cytoplasm] + phosphate [cytoplasm]
   Genes: (525327.3.peg.1164 and 525327.3.peg.1165) or (525327.3.peg.19 and 525327.3.peg.20)
   MetaNetX MNXR3489

92. L-methionine S-oxide transport via ABC system
   ATP [cytoplasm] + H2O [cytoplasm] + L-Methionine Sulfoxide [extracellular] => ADP [cytoplasm] + H+ [cytoplasm] + L-Methionine Sulfoxide [cytoplasm] + phosphate [cytoplasm]
   Genes: (525327.3.peg.1164 and 525327.3.peg.1165) or (525327.3.peg.19 and 525327.3.peg.20)
   MetaNetX MNXR3496

93. L-methionine R-oxide transport via ABC system
   ATP [cytoplasm] + H2O [cytoplasm] + L-methionine-R-sulfoxide [extracellular] => ADP [cytoplasm] + H+ [cytoplasm] + L-methionine-R-sulfoxide [cytoplasm] + phosphate [cytoplasm]
   Genes: (525327.3.peg.1164 and 525327.3.peg.1165) or (525327.3.peg.19 and 525327.3.peg.20)
   MetaNetX MNXR27805

94. L-methionine transport via ABC system
   ATP [cytoplasm] + H2O [cytoplasm] + L-methionine [extracellular] => ADP [cytoplasm] + H+ [cytoplasm] + L-methionine [cytoplasm] + phosphate [cytoplasm]
   Genes: 525327.3.1163_23.peg or 525327.3.1164_24.peg or 525327.3.1165_25.peg or 525327.3.18_23.peg or 525327.3.19_24.peg or 525327.3.20_25.peg or 525327.3.215_26.peg or 525327.3.216_27.peg or 525327.3.217_28.peg
   MetaNetX MNXR3503

95. magnesium transport via ABC system, EC 3.6.3.2
   ATP [cytoplasm] + H2O [cytoplasm] + magnesium [extracellular] => ADP [cytoplasm] + H+ [cytoplasm] + magnesium [cytoplasm] + phosphate [cytoplasm]
   MetaNetX MNXR3513

96. manganese transport in via proton symport
   H+ [extracellular] + Mn2+ [extracellular] => H+ [cytoplasm] + Mn2+ [cytoplasm]
   Genes: 525327.3.peg.122 or (525327.3.peg.1881 and 525327.3.peg.1883) or 525327.3.peg.373
   MetaNetX MNXR69476

97. MOPS transport via ABC system
   ATP [cytoplasm] + H2O [cytoplasm] + 3-(n-Morpholino)Propanesulfonic Acid [extracellular] => ADP [cytoplasm] + H+ [cytoplasm] + 3-(n-Morpholino)Propanesulfonic Acid [cytoplasm] + phosphate [cytoplasm]
   Genes: 525327.3.peg.162
   MetaNetX MNXR79918

98. methanesulfonate transport via ABC system (periplasm)
   ATP [cytoplasm] + H2O [cytoplasm] + methanesulfonate [extracellular] => ADP [cytoplasm] + H+ [cytoplasm] + methanesulfonate [cytoplasm] + phosphate [cytoplasm]
   Genes: 525327.3.peg.162
   MetaNetX MNXR3635

99. Sodium Proton Antiporter (H:Na Is 1:1)
   H+ [extracellular] + Sodium [cytoplasm] <=> H+ [cytoplasm] + Sodium [extracellular]
   Genes: 525327.3.peg.1123 or 525327.3.peg.1123 or 525327.3.peg.1459 or 525327.3.peg.1459 or 525327.3.peg.538 or 525327.3.peg.538
   MetaNetX MNXR101803

100. Transport of Ammonium ion, EC 3.2.1.18
   Ammonium [extracellular] <=> Ammonium [cytoplasm]
   MetaNetX MNXR82602

101. NMN transport via NMN glycohydrolase, EC 3.2.2.14
   H2O [cytoplasm] + NMN [extracellular] => H+ [cytoplasm] + Nicotinamide [cytoplasm] + alpha-D-Ribose 5-phosphate [cytoplasm]
   MetaNetX MNXR69541

102. O2 Transport (Diffusion)
   O2 [extracellular] <=> O2 [cytoplasm]
   MetaNetX MNXR102090

103. Lead (Pb+2) ABC transporter
   ATP [cytoplasm] + H2O [cytoplasm] + Lead [cytoplasm] => ADP [cytoplasm] + H+ [cytoplasm] + Lead [extracellular] + phosphate [cytoplasm]
   Genes: 525327.3.peg.2230 or 525327.3.peg.822
   MetaNetX MNXR94339

104. L-phenylalanine reversible transport via proton symport
   H+ [extracellular] + L-phenylalanine [extracellular] <=> H+ [cytoplasm] + L-phenylalanine [cytoplasm]
   MetaNetX MNXR29122

105. phosphate transport via ABC system, EC 3.6.3.27
   ATP [cytoplasm] + H2O [cytoplasm] + phosphate [extracellular] => ADP [cytoplasm] + H+ [cytoplasm] + 2 phosphate [cytoplasm]
   Genes: (525327.3.peg.1059 and 525327.3.peg.1060 and 525327.3.peg.1061 and 525327.3.peg.1062 and 525327.3.peg.1063) or 525327.3.peg.1905 or (525327.3.peg.32 and 525327.3.peg.33 and 525327.3.peg.34 and 525327.3.peg.35 and 525327.3.peg.36)
   MetaNetX MNXR4293

106. Pantothenate transport via ECF transporter
   ATP [cytoplasm] + H2O [cytoplasm] + (R)-Pantothenate [extracellular] => ADP [cytoplasm] + H+ [cytoplasm] + phosphate [cytoplasm] + (R)-Pantothenate [cytoplasm]
   Genes: 525327.3.1589.peg

107. L-proline transport via ABC system
   ATP [cytoplasm] + H2O [cytoplasm] + L-proline [extracellular] => ADP [cytoplasm] + H+ [cytoplasm] + phosphate [cytoplasm] + L-proline [cytoplasm]
   Genes: 525327.3.peg.1949
   MetaNetX MNXR4453

108. Putrescine-ABC transport, EC 3.6.3.31
   ATP [cytoplasm] + H2O [cytoplasm] + Putrescine [extracellular] => ADP [cytoplasm] + H+ [cytoplasm] + phosphate [cytoplasm] + Putrescine [cytoplasm]
   Genes: (525327.3.peg.1420 and 525327.3.peg.1421 and 525327.3.peg.1422 and 525327.3.peg.1423) or (525327.3.peg.1420 and 525327.3.peg.1421 and 525327.3.peg.1422 and 525327.3.peg.475)
   MetaNetX MNXR29076

109. Pyridoxine transport via ECF transporter
   ATP [cytoplasm] + H2O [cytoplasm] + Pyridoxine [extracellular] => ADP [cytoplasm] + H+ [cytoplasm] + phosphate [cytoplasm] + Pyridoxine [cytoplasm]
   Genes: 525327.3.637_18.peg

110. riboflavin transport in via proton symport reversible
   H+ [extracellular] + Riboflavin [extracellular] <=> H+ [cytoplasm] + Riboflavin [cytoplasm]
   Genes: 525327.3.peg.1323
   MetaNetX MNXR4624

111. Riboflavin Transport (ATP Dependent)
   ATP [cytoplasm] + H2O [cytoplasm] + Riboflavin [extracellular] => ADP [cytoplasm] + H+ [cytoplasm] + phosphate [cytoplasm] + Riboflavin [cytoplasm]
   Genes: 525327.3.1323.peg
   MetaNetX MNXR104031

112. L-serine reversible transport via proton symport
   H+ [extracellular] + L-serine [extracellular] <=> H+ [cytoplasm] + L-serine [cytoplasm]
   Genes: 525327.3.peg.1003 or 525327.3.peg.1237 or 525327.3.peg.152 or 525327.3.peg.1955 or 525327.3.peg.409
   MetaNetX MNXR104352

113. sulfate transport in via proton symport
   H+ [extracellular] + sulfate [extracellular] <=> H+ [cytoplasm] + sulfate [cytoplasm]
   MetaNetX MNXR4870

114. spermidine transport via ABC system, EC 3.6.3.31
   ATP [cytoplasm] + H2O [cytoplasm] + Spermidine [extracellular] => ADP [cytoplasm] + H+ [cytoplasm] + phosphate [cytoplasm] + Spermidine [cytoplasm]
   Genes: (525327.3.peg.1420 and 525327.3.peg.1421 and 525327.3.peg.1422 and 525327.3.peg.1423) or (525327.3.peg.1420 and 525327.3.peg.1421 and 525327.3.peg.1422 and 525327.3.peg.475)
   MetaNetX MNXR29075

115. stachyose transport via ABC system (import)
   ATP [cytoplasm] + H2O [cytoplasm] + Stachyose [extracellular] => ADP [cytoplasm] + H+ [cytoplasm] + phosphate [cytoplasm] + Stachyose [cytoplasm]

116. succinate transport via proton symport
   H+ [extracellular] + Succinate [extracellular] <=> H+ [cytoplasm] + Succinate [cytoplasm]
   MetaNetX MNXR4949

117. sucrose transport via PEP:Pyr PTS, EC 2.7.1.69
   Phosphoenolpyruvate [cytoplasm] + Sucrose [extracellular] => Pyruvate [cytoplasm] + Sucrose 6-phosphate [cytoplasm]
   Genes: (525327.3.peg.1108 and 525327.3.peg.1649 and 525327.3.peg.1650) or (525327.3.peg.1108 and 525327.3.peg.1650 and 525327.3.peg.686)
   MetaNetX MNXR4963

118. sulfoacetate transport via ABC system
   ATP [cytoplasm] + H2O [cytoplasm] + sulfoacetate [extracellular] => ADP [cytoplasm] + H+ [cytoplasm] + phosphate [cytoplasm] + sulfoacetate [cytoplasm]
   Genes: 525327.3.peg.162
   MetaNetX MNXR4964

119. taurine transport via ABC system, EC 3.6.3.36
   ATP [cytoplasm] + H2O [cytoplasm] + Taurine [extracellular] => ADP [cytoplasm] + H+ [cytoplasm] + phosphate [cytoplasm] + Taurine [cytoplasm]
   Genes: 525327.3.peg.161 and 525327.3.peg.162 and 525327.3.peg.163
   MetaNetX MNXR4988

120. Thiamine Transport in via Proton Antiport
   H+ [cytoplasm] + Thiamin [extracellular] <=> H+ [extracellular] + Thiamin [cytoplasm]
   Genes: 525327.3.peg.356 or 525327.3.peg.91
   MetaNetX MNXR104829

121. L-tyrosine reversible transport via proton symport
   H+ [extracellular] + L-tyrosine [extracellular] <=> H+ [cytoplasm] + L-tyrosine [cytoplasm]
   MetaNetX MNXR5180

122. uracil transport in via proton symport
   H+ [extracellular] + uracil [extracellular] => H+ [cytoplasm] + uracil [cytoplasm]
   Genes: 525327.3.peg.356 or 525327.3.peg.91

123. L-valine transport via ABC system
   ATP [cytoplasm] + H2O [cytoplasm] + L-valine [extracellular] => ADP [cytoplasm] + H+ [cytoplasm] + phosphate [cytoplasm] + L-valine [cytoplasm]
   Genes: 525327.3.342_24.peg or 525327.3.343_25.peg or 525327.3.344_26.peg or 525327.3.345_23.peg or 525327.3.346_22.peg
   MetaNetX MNXR5322

124. L-valine reversible transport via proton symport
   H+ [extracellular] + L-valine [extracellular] <=> H+ [cytoplasm] + L-valine [cytoplasm]
   Genes: (525327.3.peg.204 and 525327.3.peg.205) or 525327.3.peg.28
   MetaNetX MNXR5323

125. L-Valine Transport in via Sodium Symport
   Sodium [extracellular] + L-valine [extracellular] => Sodium [cytoplasm] + L-valine [cytoplasm]
   Genes: 525327.3.204_27.peg or 525327.3.205_27.peg or 525327.3.28_27.peg
   MetaNetX MNXR105189

126. xanthine transport in via proton symport
   H+ [extracellular] + Xanthine [extracellular] => H+ [cytoplasm] + Xanthine [cytoplasm]
   Genes: 525327.3.1878.peg or 525327.3.503.peg

127. D-xylose transport via ABC system
   ATP [cytoplasm] + H2O [cytoplasm] + aldehydo-D-xylose [extracellular] => ADP [cytoplasm] + H+ [cytoplasm] + phosphate [cytoplasm] + aldehydo-D-xylose [cytoplasm]
   MetaNetX MNXR79874

128. D-Xylose Reversible Transport
   aldehydo-D-xylose [extracellular] <=> aldehydo-D-xylose [cytoplasm]
   Genes: (525327.3.peg.133 and 525327.3.peg.134 and 525327.3.peg.136) or 525327.3.peg.1446 or (525327.3.peg.1692 and 525327.3.peg.1693) or 525327.3.peg.1982 or 525327.3.peg.404 or 525327.3.peg.422
   MetaNetX MNXR105270

129. Major Facilitator (Mfs) Tcdb:2.A.18.6.3
   L-glutamate [extracellular] + Sodium [extracellular] => L-glutamate [cytoplasm] + Sodium [cytoplasm]
   Genes: 525327.3.peg.1366

130. Y+Lat2 Utilized Transport
   L-arginine [extracellular] + Ornithine [cytoplasm] <=> L-arginine [cytoplasm] + Ornithine [extracellular]
   Genes: 525327.3.1862.peg or 525327.3.2352.peg or 525327.3.321.peg or 525327.3.511.peg
   MetaNetX MNXR30738

131. Major Facilitator(MFS) TCDB:2.A.1.14.6
   Chloride [extracellular] <=> Chloride [cytoplasm]
   Genes: 525327.3.peg.821
   MetaNetX MNXR1218

132. 7-Aminoclonazepam transport, reversible, hypothetical reaction
   7-Aminoclonazepam [extracellular] <=> 7-Aminoclonazepam [cytoplasm]

133. 7-Amino Nitrozepam transport, reversible, hypothetical reaction
   7-Amino Nitrozepam [extracellular] <=> 7-Amino Nitrozepam [cytoplasm]

134. Chloramphenicol transport, reversible, hypothetical reaction
   Chloramphenicol [extracellular] <=> Chloramphenicol [cytoplasm]

135. Clonazepam transport, reversible, hypothetical reaction
   Clonazepam [extracellular] <=> Clonazepam [cytoplasm]

136. Nitrosochloramphenicol transport, reversible, hypothetical reaction
   Nitrosochloramphenicol [extracellular] <=> Nitrosochloramphenicol [cytoplasm]

137. Nitrazepam transport, reversible, hypothetical reaction
   Nitrazepam, Benzalin, Neozepam [extracellular] <=> Nitrazepam, Benzalin, Neozepam [cytoplasm]

138. Copper transport via ABC system, EC 3.6.3.4
   ATP [cytoplasm] + Cu2+ [extracellular] + H2O [cytoplasm] => ADP [cytoplasm] + Cu2+ [cytoplasm] + H+ [cytoplasm] + phosphate [cytoplasm]
   Genes: 525327.3.peg.2230 or 525327.3.peg.822
   MetaNetX MNXR19990

139. Copper export via ATPase, EC 3.6.3, 3.6.3.4
   ATP [cytoplasm] + Cu2+ [cytoplasm] + H2O [cytoplasm] => ADP [cytoplasm] + Cu2+ [extracellular] + H+ [cytoplasm] + phosphate [cytoplasm]
   Genes: 525327.3.peg.2230 or 525327.3.peg.822
   MetaNetX MNXR19990

140. D-ribose transport out via ABC system
   ATP [cytoplasm] + H2O [cytoplasm] + D-ribose [cytoplasm] => ADP [cytoplasm] + H+ [cytoplasm] + phosphate [cytoplasm] + D-ribose [extracellular]
   Genes: 525327.3.peg.256
   MetaNetX MNXR69860

141. D-ribose transport via ABC system, EC 3.6.3.17
   ATP [cytoplasm] + H2O [cytoplasm] + D-ribose [extracellular] => ADP [cytoplasm] + H+ [cytoplasm] + phosphate [cytoplasm] + D-ribose [cytoplasm]
   Genes: 525327.3.peg.256
   MetaNetX MNXR69860